A KEGG organism pathway
Organism: Natronomonas pharaonis (Prokaryotes > Archaea > Methanobacteriota > Natronomonas)
Derived from the reference map by orthology, which does not show that the pathway is active here.

[Reaction sequence 1]
1) L-Serine => O-Acetyl-L-serine. L-Serine + Acetyl-CoA <=> O-Acetyl-L-serine + CoA (R00586, EC 2.3.1.30). Catalysed by serine O-acetyltransferase: cysE (NP_4172A).
2) O-Acetyl-L-serine + Hydrogen sulfide => L-Cysteine. O-Acetyl-L-serine + Hydrogen sulfide <=> L-Cysteine + Acetate (R00897, EC 2.5.1.47). Catalysed by cysteine synthase: cysK2 (NP_3116A).

[Further reactions]
* 3'-Phosphoadenylyl sulfate => Sulfite. Thioredoxin + 3'-Phosphoadenylyl sulfate <=> Thioredoxin disulfide + Sulfite + Adenosine 3',5'-bisphosphate (R02021, EC 1.8.4.8). Catalysed by phosphoadenosine phosphosulfate reductase: NP_4570A.
* Thiosulfate => Tetrathionate. 2 Thiosulfate + Decylubiquinone <=> Tetrathionate + Decylubiquinol (R07177, EC 1.8.5.2). Catalysed by thiosulfate dehydrogenase (quinone) large subunit: NP_6076A.
* Thiosulfate => Sulfite. Thiosulfate + Cyanide ion <=> Sulfite + Thiocyanate (R01931, EC 2.8.1.1). Catalysed by thiosulfate/3-mercaptopyruvate sulfurtransferase: tssA (NP_3186A).
* L-Homoserine => O-Succinyl-L-homoserine. Succinyl-CoA + L-Homoserine <=> CoA + O-Succinyl-L-homoserine (R01777, EC 2.3.1.46). Catalysed by homoserine O-acetyltransferase/O-succinyltransferase: metX (NP_0282A).

This pathway is Sulfur metabolism - Natronomonas pharaonis.
KEGG pathway nph00920
Class: Metabolism > Energy metabolism

[Modules complete in this genome]
* Cysteine biosynthesis, serine => cysteine (M00021)
